KBase model GCF_000025125.1: Oxidative Phosphorylation
Organism: Candidatus Atelocyanobacterium thalassa isolate ALOHA
10 reactions and 10 genes.
The model file names no subsystems; reactions are grouped by the subsystem or pathway that their identifiers have in BiGG, VMH, KEGG or MetaCyc, so a group may be only a fragment of its pathway.

- NADPH + H+ + Ubiquinone-8 => NADP + Ubiquinol-8 in the cytosol. quinone reductase (EC 1.6.5.2, 1.6.99.6), encoded by UCYN_RS00230 and UCYN_RS00225 and UCYN_RS05450 and UCYN_RS03965 and UCYN_RS03960 and UCYN_RS00235.
- 2 H+ [cytosol] + H2 [cytosol] + Ubiquinone-8 [cytosol] => 2 H+ [extracellular space] + Ubiquinol-8 [cytosol]. hydrogenase (ubiquinone-8: 2 protons) (EC 1.18.99.1), encoded by UCYN_RS00310 and UCYN_RS00315.
- NADH + H+ + Menaquinone 8 => NAD + Menaquinol 8 in the cytosol. NADH dehydrogenase (menaquinone-8 & 0 protons) (EC 1.6.5.3), encoded by UCYN_RS02265 and UCYN_RS02720.
- NADH + H+ + 2-Demethylmenaquinone 8 => NAD + 2-Demethylmenaquinol 8 in the cytosol. quinone reductase (EC 1.6.5.2, 1.6.5.3), encoded by UCYN_RS02265 and UCYN_RS02720.
- NADH [cytosol] + 3.8 H+ [cytosol] + 2-Demethylmenaquinone 8 [cytosol] <=> NAD [cytosol] + 2.8 H+ [extracellular space] + 2-Demethylmenaquinol 8 [cytosol]. NADH dehydrogenase (demethylmenaquinone-8 & 2.8 protons) (EC 1.6.5.3), encoded by UCYN_RS00225 and UCYN_RS00230 and UCYN_RS05450 and UCYN_RS03965 and UCYN_RS03960 and UCYN_RS00235.
- NADPH + H+ + 2-Demethylmenaquinone 8 => NADP + 2-Demethylmenaquinol 8 in the cytosol. quinone reductase (EC 1.6.5.2, 1.6.99.6), encoded by UCYN_RS00230 and UCYN_RS00225 and UCYN_RS05450 and UCYN_RS03965 and UCYN_RS03960 and UCYN_RS00235.
- NADH [cytosol] + 3 H+ [cytosol] + Menaquinone 8 [cytosol] => NAD [cytosol] + 2 H+ [extracellular space] + Menaquinol 8 [cytosol]. NADH dehydrogenase (menaquinone-8 & 2 protons) (EC 1.6.5.3), encoded by UCYN_RS00230 and UCYN_RS00225 and UCYN_RS05450 and UCYN_RS03965 and UCYN_RS03960 and UCYN_RS00235.
- NADPH + H+ + Menaquinone 8 => NADP + Menaquinol 8 in the cytosol. NADPH Quinone Reductase (Menaquinone-8) (EC 1.6.99.6), encoded by UCYN_RS00230 and UCYN_RS00225 and UCYN_RS05450 and UCYN_RS03965 and UCYN_RS03960 and UCYN_RS00235.
- 2 H+ [cytosol] + H2 [cytosol] + Menaquinone 8 [cytosol] => 2 H+ [extracellular space] + Menaquinol 8 [cytosol]. Hydrogenase (menaquinone8: 2 protons) (EC 1.18.99.1), encoded by UCYN_RS00310 and UCYN_RS00315.
- 2 H+ [cytosol] + H2 [cytosol] + 2-Demethylmenaquinone 8 [cytosol] => 2 H+ [extracellular space] + 2-Demethylmenaquinol 8 [cytosol]. Hydrogenase (Demethylmenaquinone-8: 2 protons) (EC 1.18.99.1), encoded by UCYN_RS00310 and UCYN_RS00315.

Genes: UCYN_RS00230, UCYN_RS00225, UCYN_RS05450, UCYN_RS03965, UCYN_RS03960, UCYN_RS00235, UCYN_RS00310, UCYN_RS00315, UCYN_RS02265, UCYN_RS02720